Pathway: Sulfur relay system - Staphylococcus chromogenes
KEGG pathway schr04122
Organism: Staphylococcus chromogenes (Prokaryotes > Bacteria > Bacilli > Staphylococcus)
Projected from a reference pathway through KEGG orthologs, so not all of it need apply to this organism.
Class: Genetic Information Processing > Folding, sorting and degradation

Ubiquitin and ubiquitin-like proteins (Ubls) are signalling messengers that control many cellular functions, such as cell proliferation, apoptosis, and DNA repair. It is suggested that Ub-protein modification evolved from prokaryotic sulfurtransfer systems. Molybdenum cofactor (Moco) and thiamin are sulfur-containing cofactors whose biosynthesis includes a key sulfur transfer step that uses unique sulfur carrier proteins, MoaD and ThiS. Ubiquitin, MoaD, and ThiS are all structurally related proteins whose C-termini are activated through adenylation by homologous E1-like enzymes. s2T biosynthesis may share similar chemistry with Moco and thiamin synthesis. In Saccharomyces cerevisiae, Urm1 and Uba4 function as part of a ubl protein conjugation system, though they have sequence homology to bacterial sulfur-transfer enzymes and the ability to function in sulfur transfer.

## Interactions and regulation (reference wiring, genes placed by orthology)
moaD binds DWB92_02855 [moeB].
moaD activates DWB92_02880 [MOCS2B].
DWB92_05570 [iscS]/DWB92_05970 [iscS] activates DWB92_02855 [moeB].
DWB92_05570 [iscS]/DWB92_05970 [iscS] activates DWB92_05575 [thiI].
DWB92_05575 [thiI] binds DWB92_10515 [thiF].
thiS activates DWB92_10515 [thiF].

## Genes
DWB92_05570: cysteine desulfurase [K04487; EC 2.8.1.7]
DWB92_05970: cysteine desulfurase [K04487; EC 2.8.1.7]
DWB92_05975: tRNA 2-thiouridine(34) synthase MnmA [K00566; EC 2.8.1.13]
DWB92_02880: molybdenum cofactor biosynthesis protein MoaE [K03635; EC 2.8.1.12]
moaA (DWB92_02895): GTP 3',8-cyclase MoaA [K03639; EC 4.1.99.22]
moaD (DWB92_02885): molybdopterin converting factor subunit 1 [K03636]
DWB92_02855: molybdopterin biosynthesis protein MoeB [K21029; EC 2.7.7.80]
moaC (DWB92_02865): cyclic pyranopterin monophosphate synthase MoaC [K03637; EC 4.6.1.17]
DWB92_02860: molybdenum cofactor biosynthesis protein MoaB [K03638; EC 2.7.7.75]
DWB92_05575: tRNA 4-thiouridine(8) synthase ThiI [K03151; EC 2.8.1.4]
thiS (DWB92_10525): sulfur carrier protein ThiS [K03154]
DWB92_10515: dinucleotide-utilizing protein [K03148; EC 2.7.7.73]
